Lipopolysaccharide biosynthesis in Hoylesella timonensis CRIS 5C-B1

Class: Bacterial outer membrane biogenesis. Proteins placed by automatic annotation (unreviewed entries).

Member: 3-deoxy-8-phosphooctulonate synthase (EC 2.5.1.55). Genes: kdsA (HMPREF9019_1867, D1W145)
  D-arabinose 5-phosphate + phosphoenolpyruvate + H2O = 3-deoxy-alpha-D-manno-2-octulosonate-8-phosphate + phosphate [RHEA:14053]
